Fatty Acid Oxidation (Hexanoate) (SMP0377784, PW384249)

Organism: Fusobacterium periodonticum 1_1_41FAA
Category: Metabolite Pathway / Metabolic
Propagated by homology from SMP0121348

Description:
Fatty acid oxidation is also known as beta-oxidation. Fatty acids are an important energy source because they are anhydrous and can be reduced. Fatty acids are good sources of energy as they yield more energy than carbohydrates. The fatty acid oxidation pathway degrades fatty acids into acetyl-CoA under anaerobic and aerobic conditions. Enzymes of this pathway can process short and long chain fatty acids. The first step in the pathway is the conversion of acyl-CoA to enoyl-CoA. The pathway continues in a cycle, each turn removing two carbon atoms from the input acyl-CoA to produce acetyl-CoA. Each turn also produces NADH.

Reactions among these elements:
1. Hexanoyl-CoA + Hydrogen Ion + an oxidized electron-transfer flavoprotein  => Reduced electron-transfer flavoprotein + (2E)-Hexenoyl-CoA

Proteins:
Long-chain-fatty-acid--CoA ligase; Acetyl-CoA acetyltransferase; 3-hydroxybutyryl-CoA dehydrogenase

Genes in the diagram:
HMPREF0400_00600, HMPREF0400_00093, HMPREF0400_00005, HMPREF0400_00599

Compounds and other labels in the diagram:
(2E)-Hexenoyl-CoA; 3-Hydroxybutyryl-CoA; 3-Hydroxyhexanoyl-CoA; 3-Oxohexanoyl-CoA; Acetyl-CoA; Adenosine monophosphate; Adenosine triphosphate; an oxidized electron-transfer flavoprotein ; Butyryl-CoA; Caproic acid; Coenzyme A; Fatty acid; Hexanoyl-CoA; Hydrogen Ion; NAD; NADH; Reduced electron-transfer flavoprotein; Water